Organism: Litchfieldella anticariensis FP35 = DSM 16096. Proteins placed by automatic annotation (unreviewed entries).

Sub-pathway: 2-hydroxy-3-oxobutyl phosphate from D-ribulose 5-phosphate
Step 1 of 1: 3,4-dihydroxy-2-butanone-4-phosphate synthase (EC 4.1.99.12). Genes: ribB (L861_11685, S2KLA5), ribB (L861_13710, S2L7W7)
  D-ribulose 5-phosphate = (2S)-2-hydroxy-3-oxobutyl phosphate + formate + H(+) [RHEA:18457]

Sub-pathway: 5-amino-6-(D-ribitylamino)uracil from GTP
Step 1 of 4: GTP cyclohydrolase II (EC 3.5.4.25). Genes: ribA (L861_05760, S2KG78), ribA (L861_10055, S2KQC2)
  GTP + 4 H2O = 2,5-diamino-6-hydroxy-4-(5-phosphoribosylamino)-pyrimidine + formate + 2 phosphate + 3 H(+) [RHEA:23704]
Step 2 of 4: diaminohydroxyphosphoribosylaminopyrimidine deaminase (EC 3.5.4.26); 5-amino-6-(5-phosphoribosylamino)uracil reductase (EC 1.1.1.193). Genes: ribD (L861_11675, S2L903)
  2,5-diamino-6-hydroxy-4-(5-phosphoribosylamino)-pyrimidine + H2O + H(+) = 5-amino-6-(5-phospho-D-ribosylamino)uracil + NH4(+) [RHEA:21868]
  5-amino-6-(5-phospho-D-ribitylamino)uracil + NADP(+) = 5-amino-6-(5-phospho-D-ribosylamino)uracil + NADPH + H(+) [RHEA:17845]

Sub-pathway: riboflavin from 2-hydroxy-3-oxobutyl phosphate and 5-amino-6-(D-ribitylamino)uracil
Step 1 of 2: 6,7-dimethyl-8-ribityllumazine synthase (EC 2.5.1.78). Genes: ribH (L861_11690, S2L0P5), ribH (L861_19480, S2L2C8)
  (2S)-2-hydroxy-3-oxobutyl phosphate + 5-amino-6-(D-ribitylamino)uracil = 6,7-dimethyl-8-(1-D-ribityl)lumazine + phosphate + 2 H2O + H(+) [RHEA:26152]

Pathway: riboflavin biosynthesis (cofactor biosynthesis) in Litchfieldella anticariensis FP35 = DSM 16096.
